MapMan bin: RNA biosynthesis > organelle machinery > RNA polymerase activities > plastid-encoded RNA polymerase (PEP) complex > regulatory co-factor components
Species: Glycine max
Database: MapMan bin assignment (MapMan store resource 533)
Identifier: 15.6.1.2.3
Parent bin: RNA biosynthesis > organelle machinery > RNA polymerase activities > plastid-encoded RNA polymerase (PEP) complex
Child terms with annotated genes: RNA biosynthesis > organelle machinery > RNA polymerase activities > plastid-encoded RNA polymerase (PEP) complex > regulatory co-factor components > component TAC5 (2); RNA biosynthesis > organelle machinery > RNA polymerase activities > plastid-encoded RNA polymerase (PEP) complex > regulatory co-factor components > component TAC9 (3); RNA biosynthesis > organelle machinery > RNA polymerase activities > plastid-encoded RNA polymerase (PEP) complex > regulatory co-factor components > component TAC13 (1); RNA biosynthesis > organelle machinery > RNA polymerase activities > plastid-encoded RNA polymerase (PEP) complex > regulatory co-factor components > component TAC15 (1); RNA biosynthesis > organelle machinery > RNA polymerase activities > plastid-encoded RNA polymerase (PEP) complex > regulatory co-factor components > component TAC16 (2); RNA biosynthesis > organelle machinery > RNA polymerase activities > plastid-encoded RNA polymerase (PEP) complex > regulatory co-factor components > component TAC17 (3); RNA biosynthesis > organelle machinery > RNA polymerase activities > plastid-encoded RNA polymerase (PEP) complex > regulatory co-factor components > component TAC18 (2); RNA biosynthesis > organelle machinery > RNA polymerase activities > plastid-encoded RNA polymerase (PEP) complex > regulatory co-factor components > FSD2-interacting component PRDA1 (2)

RNA biosynthesis > organelle machinery > RNA polymerase activities > plastid-encoded RNA polymerase (PEP) complex > regulatory co-factor components > component TAC5 (2):
LOC100808436, LOC100810184

RNA biosynthesis > organelle machinery > RNA polymerase activities > plastid-encoded RNA polymerase (PEP) complex > regulatory co-factor components > component TAC9 (3):
- glyma.01g002500
- LOC100779746 (uncharacterized LOC100779746)
- LOC100788700 (protein OSB3, chloroplastic/mitochondrial-like)

RNA biosynthesis > organelle machinery > RNA polymerase activities > plastid-encoded RNA polymerase (PEP) complex > regulatory co-factor components > component TAC13 (1):
LOC100815839

RNA biosynthesis > organelle machinery > RNA polymerase activities > plastid-encoded RNA polymerase (PEP) complex > regulatory co-factor components > component TAC15 (1):
LOC100799904

RNA biosynthesis > organelle machinery > RNA polymerase activities > plastid-encoded RNA polymerase (PEP) complex > regulatory co-factor components > component TAC16 (2):
- LOC100801140 (protein PLASTID TRANSCRIPTIONALLY ACTIVE 16, chloroplastic)
- LOC100790239 (protein PLASTID TRANSCRIPTIONALLY ACTIVE 16, chloroplastic)

RNA biosynthesis > organelle machinery > RNA polymerase activities > plastid-encoded RNA polymerase (PEP) complex > regulatory co-factor components > component TAC17 (3):
glyma.20g240400, LOC100788010, LOC100820337

RNA biosynthesis > organelle machinery > RNA polymerase activities > plastid-encoded RNA polymerase (PEP) complex > regulatory co-factor components > component TAC18 (2):
LOC100526901 LOC100776314

RNA biosynthesis > organelle machinery > RNA polymerase activities > plastid-encoded RNA polymerase (PEP) complex > regulatory co-factor components > FSD2-interacting component PRDA1 (2):
LOC100795042, LOC100799171
